3-deoxy-D-manno-octulosonate biosynthesis in Flavobacterium alvei

Class: Carbohydrate biosynthesis. Proteins placed by automatic annotation (unreviewed entries).

Sub-pathway: 3-deoxy-D-manno-octulosonate from D-ribulose 5-phosphate
Step 2 of 3: 3-deoxy-8-phosphooctulonate synthase (EC 2.5.1.55). Genes: C3L50_05185 (A0A2S5AE81)
  D-arabinose 5-phosphate + phosphoenolpyruvate + H2O = 3-deoxy-alpha-D-manno-2-octulosonate-8-phosphate + phosphate [RHEA:14053]
